Pathway: Neuroactive ligand signaling - Mercenaria mercenaria (northern quahog)
KEGG pathway mmer04082
Organism: Mercenaria mercenaria (northern quahog) (Eukaryotes > Animals > other Protostomes > Mollusks)
Projected from a reference pathway through KEGG orthologs, so not all of it need apply to this organism.
Class: Environmental Information Processing > Signaling molecules and interaction

[Interactions and regulation (reference wiring, genes placed by orthology)]
- L-Glutamate is linked to 123552410 [GRM1]/123548775 [GRM5], 123529789 [GRM3]/123527500 [GRM8]/123529486 [GRM8], 123552411 [GRIN1]/123533786 [GRIN2B]/123564320 [GRIN2B], 123557909 [GRIA2] and 123524557 [SLC1A1] group (123524557 [SLC1A1], 123524559 [SLC1A1], 123524723 [SLC1A1], 123536672 [SLC1A1], 123537199 [SLC1A2], 123553833 [SLC1A2], 123555072 [SLC1A2], 123566653 [SLC1A2], 123536713 [SLC1A3], 123536714 [SLC1A3], 123532777 [SLC1A6]) (relation type not given).
- 123552410 [GRM1]/123548775 [GRM5] activates 123542843 [GNAQ] and 123549097 [GNAS]/123561463 [GNAS].
- 123549097 [GNAS]/123561463 [GNAS] activates 123533026 [ADCY1] group (123533026 [ADCY1], 123549315 [ADCY2], 123532329 [ADCY5], 123556748 [ADCY9]).
- 123533026 [ADCY1] group is linked to 123525237 [PKA] via 3',5'-Cyclic AMP.
- 123529789 [GRM3]/123527500 [GRM8]/123529486 [GRM8] activates 123566582 [GNB5] group (123566582 [GNB5], 123529418 [GNAI], 123529507 [GNAI], 123529604 [GNAI], 123548960 [GNAO], 123527399 [GNB1]).
- 123566582 [GNB5] group inhibits 123533026 [ADCY1] group.
- Calcium cation/Sodium cation is linked to 123552411 [GRIN1]/123533786 [GRIN2B]/123564320 [GRIN2B] (relation type not given).
- Sodium cation is linked to 123557909 [GRIA2] (relation type not given).
- L-Adrenaline/L-Noradrenaline is linked to 123546879 [ADRA1B] group (123546879 [ADRA1B], 123548032 [ADRA1B], 123562405 [ADRA1B], 123528118 [ADRA1A], 123562404 [ADRA1A]), 123531496 [ADRB1]/123533817 [ADRB1], 123536094 [ADRA2A] group (123536094 [ADRA2A], 123546934 [ADRA2A], 123548494 [ADRA2A], 123565449 [ADRA2A], 123522891 [ADRA2B], 123544902 [ADRA2B], 123547618 [ADRA2B], 123548044 [ADRA2C]) and 123548523 [SLC6A2]/123560798 [SLC6A2] (relation type not given).
- 123546879 [ADRA1B] group activates 123542843 [GNAQ].
- 123536094 [ADRA2A] group activates 123566582 [GNB5] group.
- 123531496 [ADRB1]/123533817 [ADRB1] activates 123549097 [GNAS]/123561463 [GNAS].
- L-Adrenaline/L-Noradrenaline is linked to 123546682 [SLC18A1_2] (relation type not given).
- L-Glutamate is linked to 123523181 [SLC17A6_7_8] group (123523181 [SLC17A6_7_8], 123536230 [SLC17A6_7_8], 123536572 [SLC17A6_7_8], 123552108 [SLC17A6_7_8]) (relation type not given).
- Histamine is linked to 123530181 [HRH1] and 123550046 [HRH3]/123558646 [HRH3] (relation type not given).
- 123550046 [HRH3]/123558646 [HRH3] activates 123566582 [GNB5] group.
- 123530181 [HRH1] activates 123542843 [GNAQ].
- Histamine is linked to 123546682 [SLC18A1_2] (relation type not given).
- 4-Aminobutanoate is linked to 123530971 [GABBR] group (123530971 [GABBR], 123530981 [GABBR], 123531454 [GABBR], 123537506 [GABBR], 123541074 [GABBR], 123541330 [GABBR], 123557051 [GABBR], 123560853 [GABBR], 123564318 [GABBR], 128550300 [GABBR]), 123557907 [GABRA] group (123557907 [GABRA], 123558244 [GABRA], 123532204 [GABRB], 123557427 [GABRB], 123532789 [GABRQ], 123542785 [GABRQ]) and 123528270 [SLC6A1] group (123528270 [SLC6A1], 123529060 [SLC6A1], 123535287 [SLC6A1], 123543077 [SLC6A11]) (relation type not given).
- 123530971 [GABBR] group activates 123566582 [GNB5] group.
- Glycine is linked to 123532788 [GLRA3] group (123532788 [GLRA3], 123537795 [GLRA3], 123557062 [GLRA3], 123558536 [GLRA3]) and 123526425 [SLC6A5_9] group (123526425 [SLC6A5_9], 123526561 [SLC6A5_9], 123526691 [SLC6A5_9], 123526743 [SLC6A5_9], 123527638 [SLC6A5_9], 123528678 [SLC6A5_9], 123528708 [SLC6A5_9], 123528966 [SLC6A5_9], 123529443 [SLC6A5_9], 123530001 [SLC6A5_9], 123530091 [SLC6A5_9], 123533399 [SLC6A5_9], 123534376 [SLC6A5_9], 123534393 [SLC6A5_9], 123536128 [SLC6A5_9], 123539032 [SLC6A5_9], 123548295 [SLC6A5_9], 123548400 [SLC6A5_9], 123549924 [SLC6A5_9], 123551034 [SLC6A5_9], 123555016 [SLC6A5_9], 123556538 [SLC6A5_9], 123557233 [SLC6A5_9], 123557234 [SLC6A5_9], 123557485 [SLC6A5_9], 123559489 [SLC6A5_9], 123564919 [SLC6A5_9], 123564948 [SLC6A5_9], 123565413 [SLC6A5_9], 123566586 [SLC6A5_9], 128550241 [SLC6A5_9]) (relation type not given).
- Cl- is linked to 123532788 [GLRA3] group (relation type not given).
- 4-Aminobutanoate is linked to 123525011 [SLC32A]/123525382 [SLC32A] (relation type not given).
- Acetylcholine is linked to 123524188 [CHRM3]/123537973 [CHRM3]/123559876 [CHRM3] and 123530444 [CHRNA3] group (123530444 [CHRNA3], 123536902 [CHRNA7], 123524949 [CHRNA6], 123529870 [CHRNA6], 123537604 [CHRNA6], 123545560 [CHRNA6], 123552329 [CHRNA6]) (relation type not given).
- 123524188 [CHRM3]/123537973 [CHRM3]/123559876 [CHRM3] activates 123542843 [GNAQ].
- Glycine is linked to 123525011 [SLC32A]/123525382 [SLC32A] (relation type not given).
- Adenosine is linked to 123544854 [ADORA2B]/123550142 [ADORA2B] (relation type not given).
- 123544854 [ADORA2B]/123550142 [ADORA2B] activates 123566582 [GNB5] group.
- 123554864 [ACHE] is linked to 123564475 [CHAT] via Choline.
- Sodium cation/Calcium cation is linked to 123530444 [CHRNA3] group (relation type not given).
- ATP is linked to 123524015 [SLC17A9] (relation type not given).
- Dopamine is linked to 123546995 [DRD1], 123566328 [DRD5]/123566329 [DRD5], 123538014 [DRD2] group (123538014 [DRD2], 123540768 [DRD2], 123540880 [DRD2], 123554137 [DRD2], 123554235 [DRD2], 123555474 [DRD2], 123555476 [DRD2], 123561409 [DRD2], 123540381 [DRD3], 123554373 [DRD3], 123555479 [DRD3]) and 123534325 [SLC6A3]/123548608 [SLC6A3] (relation type not given).
- 123546995 [DRD1] activates 123542843 [GNAQ].
- 123538014 [DRD2] group activates 123566582 [GNB5] group.
- 123566582 [GNB5] group inhibits 123532329 [ADCY5].
- 123566328 [DRD5]/123566329 [DRD5] activates 123549097 [GNAS]/123561463 [GNAS].
- 123549097 [GNAS]/123561463 [GNAS] activates 123532329 [ADCY5].
- 123532329 [ADCY5] is linked to 123525237 [PKA] via 3',5'-Cyclic AMP.
- Dopamine is linked to 123546682 [SLC18A1_2] (relation type not given).
- 123535579 [OGFR] group (123535579 [OGFR], 123535656 [OGFR], 128550303 [OGFR], 128550349 [OGFR], 123541895 [OPRK1]) activates 123566582 [GNB5] group.
- Serotonin is linked to 123554264 [HTR2], 123535320 [HTR4] group (123535320 [HTR4], 123546505 [HTR4], 123547145 [HTR4], 123547147 [HTR4], 123547784 [HTR4], 123547786 [HTR4], 123563020 [HTR4], 123524754 [HTR6], 123547620 [HTR7]), 123529327 [HTR1]/123531845 [HTR1]/123553283 [HTR1] and 123533943 [SLC6A4]/123534680 [SLC6A4] (relation type not given).
- 123529327 [HTR1]/123531845 [HTR1]/123553283 [HTR1] activates 123566582 [GNB5] group.
- 123535320 [HTR4] group activates 123549097 [GNAS]/123561463 [GNAS].
- 123554264 [HTR2] activates 123542843 [GNAQ].
- 123563700 [TACR2] activates 123542843 [GNAQ].
- 123563445 [TACR3] activates 123542843 [GNAQ].
- Serotonin is linked to 123546682 [SLC18A1_2] (relation type not given).

[Genes]
- 123564475: choline O-acetyltransferase [K00623; EC 2.3.1.6]
- 123554864: acetylcholinesterase [K01049; EC 3.1.1.7]
- 123524188: muscarinic acetylcholine receptor M1-like [K04131]
- 123537973: muscarinic acetylcholine receptor M4-like [K04131]
- 123559876: muscarinic acetylcholine receptor M2-like [K04131]
- 123528118: adenosine receptor A3-like [K04135]
- 123562404: muscarinic acetylcholine receptor M3-like [K04135]
- 123546879: uncharacterized protein LOC123546879 [K04136]
- 123548032: alpha-1A adrenergic receptor-like [K04136]
- 123562405: muscarinic acetylcholine receptor M5-like [K04136]
- 123536094: alpha-2C adrenergic receptor-like [K04138]
- 123546934: alpha-2A adrenergic receptor-like [K04138]
- 123548494: alpha-2A adrenergic receptor-like [K04138]
- 123565449: cholecystokinin receptor type A-like [K04138]
- 123522891: uncharacterized protein LOC123522891 [K04139]
- 123544902: muscarinic acetylcholine receptor M2-like [K04139]
- 123547618: octopamine receptor 1-like [K04139]
- 123548044: alpha-2C adrenergic receptor-like isoform X1 [K04140]
- 123531496: neuromedin-K receptor-like isoform X1 [K04141]
- 123533817: histamine H2 receptor-like [K04141]
- 123546995: dopamine receptor 1-like [K04144]
- 123538014: D(2) dopamine receptor-like [K04145]
- 123540768: D(2) dopamine receptor A-like [K04145]
- 123540880: uncharacterized protein LOC123540880 [K04145]
- 123554137: 5-hydroxytryptamine receptor 2A-like [K04145]
- 123554235: 5-hydroxytryptamine receptor 2A-like [K04145]
- 123555474: D(2) dopamine receptor-like [K04145]
- 123555476: D(2)-like dopamine receptor [K04145]
- 123561409: dopamine D2-like receptor [K04145]
- 123540381: olfactory receptor 2B11-like [K04146]
- 123554373: alpha-2 adrenergic receptor-like isoform X1 [K04146]
- 123555479: D(3) dopamine receptor-like [K04146]
- 123530181: histamine H1 receptor-like [K04149]
- 123550046: muscarinic acetylcholine receptor M5-like [K04151]
- 123558646: histamine H4 receptor-like [K04151]
- 123529327: trace amine-associated receptor 4-like [K04153]
- 123531845: 5-hydroxytryptamine receptor 1D-like [K04153]
- 123553283: dopamine receptor 3-like [K04153]
- 123554264: 5-hydroxytryptamine receptor 2C-like [K04157]
- 123535320: histamine H2 receptor-like [K04160]
- 123546505: 5-hydroxytryptamine receptor 4-like [K04160]
- 123547145: 5-hydroxytryptamine receptor 4-like [K04160]
- 123547147: 5-hydroxytryptamine receptor 4-like [K04160]
- 123547784: 5-hydroxytryptamine receptor 4-like [K04160]
- 123547786: 5-hydroxytryptamine receptor 4-like [K04160]
- 123563020: octopamine receptor 1-like [K04160]
- 123524754: 5-hydroxytryptamine receptor 6-like [K04162]
- 123547620: histamine H2 receptor-like [K04163]
- 123541895: melanocortin receptor 4-like [K04214]
- 123563700: QRFP-like peptide receptor [K04223]
- 123563445: tachykinin-like peptides receptor 99D [K04224]
- 123544854: adenosine receptor A1-like [K04267]
- 123550142: adenosine receptor A2b-like [K04267]
- 123525237: cAMP-dependent protein kinase catalytic subunit alpha isoform X1 [K04345; EC 2.7.11.11]
- 123548960: guanine nucleotide-binding protein G(o) subunit alpha [K04534]
- 123527399: guanine nucleotide-binding protein subunit beta [K04536]
- 123566582: guanine nucleotide-binding protein subunit beta-5-like [K04539]
- 123552410: metabotropic glutamate receptor 1-like [K04603]
- 123548775: metabotropic glutamate receptor 3-like [K04604]
- 123529789: metabotropic glutamate receptor 3-like isoform X1 [K04606]
- 123527500: metabotropic glutamate receptor 6-like isoform X1 [K04610]
- 123529486: metabotropic glutamate receptor 8-like [K04610]
- 123530971: gamma-aminobutyric acid type B receptor subunit 1-like [K04615]
- 123530981: gamma-aminobutyric acid type B receptor subunit 2-like [K04615]
- 123531454: gamma-aminobutyric acid type B receptor subunit 2-like [K04615]
- 123537506: gamma-aminobutyric acid type B receptor subunit 2-like [K04615]
- 123541074: gamma-aminobutyric acid type B receptor subunit 2-like [K04615]
- 123541330: gamma-aminobutyric acid type B receptor subunit 2-like [K04615]
- 123557051: gamma-aminobutyric acid type B receptor subunit 1-like [K04615]
- 123560853: probable G-protein coupled receptor 156 [K04615]
- 123564318: gamma-aminobutyric acid type B receptor subunit 1-like isoform X1 [K04615]
- 128550300: gamma-aminobutyric acid type B receptor subunit 2-like isoform X1 [K04615]
- 123529418: guanine nucleotide-binding protein G(i) subunit alpha-like [K04630]
- 123529507: guanine nucleotide-binding protein G(i) subunit alpha [K04630]
- 123529604: guanine nucleotide-binding protein G(i) subunit alpha-2-like isoform X1 [K04630]
- 123549097: guanine nucleotide-binding protein G(s) subunit alpha [K04632]
- 123561463: guanine nucleotide-binding protein G(s) subunit alpha-like [K04632]
- 123542843: guanine nucleotide-binding protein G(q) subunit alpha [K04634]
- 123530444: neuronal acetylcholine receptor subunit alpha-3-like [K04805]
- 123524949: neuronal acetylcholine receptor subunit alpha-3-like [K04808]
- 123529870: acetylcholine receptor subunit beta-like 1 isoform X1 [K04808]
- 123537604: neuronal acetylcholine receptor subunit alpha-2-like [K04808]
- 123545560: acetylcholine receptor subunit delta-like [K04808]
- 123552329: neuronal acetylcholine receptor subunit alpha-5-like [K04808]
- 123536902: neuronal acetylcholine receptor subunit alpha-6-like [K04809]
- 123528270: sodium-dependent proline transporter-like [K05034]
- 123529060: sodium- and chloride-dependent GABA transporter 1-like isoform X1 [K05034]
- 123535287: sodium- and chloride-dependent glycine transporter 2-like [K05034]
- 123548523: sodium-dependent noradrenaline transporter-like isoform X1 [K05035]
- 123560798: sodium- and chloride-dependent creatine transporter 1-like isoform X1 [K05035]
- 123534325: sodium-dependent dopamine transporter-like isoform X1 [K05036]
- 123548608: sodium-dependent dopamine transporter-like [K05036]
- 123533943: sodium-dependent serotonin transporter-like [K05037]
- 123534680: sodium-dependent serotonin transporter-like [K05037]
- 123526425: sodium- and chloride-dependent glycine transporter 1-like [K05038]
- 123526561: sodium- and chloride-dependent glycine transporter 1-like isoform X2 [K05038]
- 123526691: sodium- and chloride-dependent glycine transporter 1-like [K05038]
- 123526743: sodium- and chloride-dependent neutral and basic amino acid transporter B(0+)-like isoform X1 [K05038]
- 123527638: sodium-dependent proline transporter-like [K05038]
- 123528678: sodium- and chloride-dependent glycine transporter 1-like [K05038]
- 123528708: sodium- and chloride-dependent glycine transporter 1-like [K05038]
- 123528966: sodium- and chloride-dependent betaine transporter-like [K05038]
- 123529443: sodium-dependent proline transporter-like [K05038]
- 123530001: sodium- and chloride-dependent betaine transporter-like isoform X1 [K05038]
- 123530091: sodium- and chloride-dependent glycine transporter 1-like [K05038]
- 123533399: sodium- and chloride-dependent glycine transporter 2-like [K05038]
- 123534376: sodium- and chloride-dependent glycine transporter 1-like isoform X1 [K05038]
- 123534393: sodium- and chloride-dependent neutral and basic amino acid transporter B(0+)-like [K05038]
- 123536128: sodium- and chloride-dependent glycine transporter 1-like isoform X1 [K05038]
- 123539032: sodium- and chloride-dependent glycine transporter 1-like [K05038]
- 123548295: sodium- and chloride-dependent glycine transporter 1-like [K05038]
- 123548400: sodium- and chloride-dependent glycine transporter 1-like [K05038]
- 123549924: sodium- and chloride-dependent creatine transporter 1-like [K05038]
- 123551034: sodium- and chloride-dependent glycine transporter 1-like [K05038]
- 123555016: sodium- and chloride-dependent glycine transporter 1-like isoform X2 [K05038]
- 123556538: uncharacterized protein LOC123556538 [K05038]
- 123557233: sodium- and chloride-dependent glycine transporter 1-like [K05038]
- 123557234: sodium-dependent proline transporter-like [K05038]
- 123557485: sodium- and chloride-dependent GABA transporter 1-like [K05038]
- 123559489: sodium- and chloride-dependent glycine transporter 2-like [K05038]
- 123564919: sodium- and chloride-dependent glycine transporter 1-like [K05038]
- 123564948: sodium- and chloride-dependent glycine transporter 1-like [K05038]
- 123565413: sodium-dependent proline transporter-like isoform X1 [K05038]
- 123566586: sodium-dependent proline transporter-like isoform X1 [K05038]
- 128550241: sodium- and chloride-dependent glycine transporter 1-like [K05038]
- 123543077: sodium- and chloride-dependent taurine transporter-like [K05044]
- 123557907: gamma-aminobutyric acid receptor subunit alpha-6-like isoform X3 [K05175]
- 123558244: gamma-aminobutyric acid receptor alpha-like [K05175]
- 123532204: uncharacterized protein LOC123532204 [K05181]
- 123557427: gamma-aminobutyric acid receptor subunit beta-like [K05181]
- 123532789: glycine receptor subunit alpha-4-like isoform X1 [K05192]
- 123542785: gamma-aminobutyric acid receptor subunit rho-1-like isoform X1 [K05192]
- 123532788: glycine receptor subunit alpha-1-like [K05195]
- 123537795: cys-loop ligand-gated ion channel-like isoform X1 [K05195]
- 123557062: glycine receptor subunit alpha-2-like isoform X1 [K05195]
- 123558536: glycine receptor subunit alpha-3-like [K05195]
- 123557909: glutamate receptor 1-like isoform X1 [K05198]
- 123552411: glutamate receptor ionotropic, NMDA 1 [K05208]
- 123533786: glutamate receptor ionotropic, NMDA 2B-like [K05210]
- 123564320: glutamate receptor ionotropic, NMDA 2B-like [K05210]
- 123524557: excitatory amino acid transporter 1-like [K05612]
- 123524559: excitatory amino acid transporter 1-like [K05612]
- 123524723: excitatory amino acid transporter 3-like isoform X1 [K05612]
- 123536672: excitatory amino acid transporter 3-like [K05612]
- 123537199: excitatory amino acid transporter 2-like [K05613]
- 123553833: excitatory amino acid transporter-like [K05613]
- 123555072: excitatory amino acid transporter-like [K05613]
- 123566653: excitatory amino acid transporter-like [K05613]
- 123536713: excitatory amino acid transporter 1-like [K05614]
- 123536714: excitatory amino acid transporter 1-like [K05614]
- 123532777: excitatory amino acid transporter 1-like [K05617]
- 123566328: 5-hydroxytryptamine receptor 5A-like [K05840]
- 123566329: 5-hydroxytryptamine receptor 5A-like [K05840]
- 123533026: adenylate cyclase 1 [K08041; EC 4.6.1.1]
- 123549315: adenylate cyclase 2 [K08042; EC 4.6.1.1]
- 123532329: adenylate cyclase 5 [K08045; EC 4.6.1.1]
- 123556748: adenylate cyclase 9 [K08049; EC 4.6.1.1]
- 123546682: synaptic vesicular amine transporter-like [K08155]
- 123523181: vesicular glutamate transporter 3-like [K12302]
- 123536230: vesicular glutamate transporter 1-like [K12302]
- 123536572: vesicular glutamate transporter 1-like [K12302]
- 123552108: sialin-like isoform X1 [K12302]
- 123524015: solute carrier family 17 member 9-like isoform X1 [K12303]
- 123561034: high-affinity choline transporter 1-like [K14387]
- 123562452: high-affinity choline transporter 1-like [K14387]
- 123565047: high-affinity choline transporter 1-like [K14387]
- 123565048: high-affinity choline transporter 1-like [K14387]
- 123525011: uncharacterized protein LOC123525011 [K15015]
- 123525382: vesicular inhibitory amino acid transporter-like [K15015]
- 123564026: classical protein kinase C beta type [K19662; EC 2.7.11.13]
- 123535579: opioid growth factor receptor-like protein 1 isoform X1 [K27951]
- 123535656: putative uncharacterized protein DDB_G0277255 [K27951]
- 128550303: uncharacterized protein LOC128550303 isoform X1 [K27951]
- 128550349: opioid growth factor receptor-like protein 1 [K27951]
